Pentose phosphate pathway in Rhodanobacter denitrificans 2APBS1

Genome GCF_000230695.2 (Gammaproteobacteria); 6 of 8 orthologous groups present.

- Zwf, Glucose-6-phosphate dehydrogenase (COG0364; EC 1.1.1.49): R2APBS1_RS00630 (WP_015446446.1, 487 aa), R2APBS1_RS18955 (WP_015449173.1, 468 aa)
  D-glucose 6-phosphate + NADP(+) = 6-phospho-D-glucono-1,5-lactone + NADPH + H(+)
- Pgl, 6-phosphogluconolactonase (COG0363; EC 3.1.1.31): R2APBS1_RS00625 (WP_015446445.1, 237 aa)
  6-phospho-D-glucono-1,5-lactone + H2O = 6-phospho-D-gluconate + H(+)
- Rpe, Ribulose-5-phosphate 3-epimerase (COG0036; EC 5.1.3.1): R2APBS1_RS16680 (WP_015448818.1, 222 aa)
  D-ribulose 5-phosphate = D-xylulose 5-phosphate
- RpiA, Ribose 5-phosphate isomerase A (COG0120; EC 5.3.1.6): R2APBS1_RS16405 (WP_015448778.1, 214 aa)
  aldehydo-D-ribose 5-phosphate = D-ribulose 5-phosphate
- TktA, Transketolase (COG0021; EC 2.2.1.1): R2APBS1_RS02695 (WP_015446775.1, 669 aa), R2APBS1_RS18980 (WP_015449178.1, 682 aa)
  D-sedoheptulose 7-phosphate + D-glyceraldehyde 3-phosphate = aldehydo-D-ribose 5-phosphate + D-xylulose 5-phosphate
- TalB, Transaldolase (COG0176; EC 2.2.1.2): R2APBS1_RS18965 (WP_015449175.1, 364 aa)
  D-sedoheptulose 7-phosphate + D-glyceraldehyde 3-phosphate = D-erythrose 4-phosphate + beta-D-fructose 6-phosphate
Not found in this genome: Gnd (COG0362), RpiB (COG0698)
